Cofactor and Prosthetic Group Biosynthesis in Chryseobacterium soli DSM 19298
Subsystem of EMBL GEMs Chryseobacterium soli DSM 19298, a genome-scale metabolic model of Chryseobacterium soli DSM 19298. It holds 118 reactions and 100 genes.
The model file names no subsystems; reactions are grouped by the subsystem or pathway that their identifiers have in BiGG, VMH, KEGG or MetaCyc, so a group may be only a fragment of its pathway.

1. Acyl-carrier protein synthase, EC 2.7.8.7
   Apoprotein + CoA → Acyl carrier protein + H+ + Adenosine 3',5'-bisphosphate  (cytosol)
   Genes: WP_034708960.1

2. 4-amino-2-methyl-5-phosphomethylpyrimidine synthetase
   5-amino-1-(5-phospho-D-ribosyl)imidazole + H2O + NAD+ → 4-Amino-2-methyl-5-phosphomethylpyrimidine + 2 Formate + 3 H+ + NADH  (cytosol)

3. Phosphomethylpyrimidine kinase, EC 2.7.4.7
   4-Amino-2-methyl-5-phosphomethylpyrimidine + ATP → 2-Methyl-4-amino-5-hydroxymethylpyrimidine diphosphate + ADP  (cytosol)
   Genes: WP_034710525.1

4. Thiamine-phosphate diphosphorylase, EC 2.5.1.3
   2-Methyl-4-amino-5-hydroxymethylpyrimidine diphosphate + 4-Methyl-5-(2-phosphoethyl)-thiazole + H+ → Diphosphate + Thiamin monophosphate  (cytosol)
   Genes: WP_034709336.1 or WP_034710525.1 or WP_034710526.1

5. Thiamine-phosphate kinase, EC 2.7.4.16
   ATP + Thiamin monophosphate → ADP + Thiamine diphosphate  (cytosol)
   Genes: WP_034708847.1

6. Aspartate 1-decarboxylase, EC 4.1.1.15
   L-Aspartate + H+ → Beta-Alanine + CO2  (cytosol)
   Genes: WP_034709952.1

7. Pantothenate synthase, EC 6.3.2.1
   Beta-Alanine + ATP + (R)-Pantoate → AMP + H+ + (R)-Pantothenate + Diphosphate  (cytosol)
   Genes: WP_034712047.1

8. Pantothenate kinase, EC 2.7.1.33
   ATP + (R)-Pantothenate → D-4'-Phosphopantothenate + ADP + H+  (cytosol)
   Genes: WP_034708693.1 or WP_034711418.1

9. Phosphopantothenate-cysteine ligase, EC 6.3.2.5
   D-4'-Phosphopantothenate + CTP + L-Cysteine → N-((R)-4-Phosphopantothenoyl)-L-cysteine + CMP + H+ + Diphosphate  (cytosol)
   Genes: WP_034709260.1

10. Phosphopantothenoylcysteine decarboxylase, EC 4.1.1.36
   N-((R)-4-Phosphopantothenoyl)-L-cysteine + H+ → CO2 + Pantetheine 4'-phosphate  (cytosol)
   Genes: WP_034709260.1

11. Pantetheine-phosphate adenylyltransferase, EC 2.7.7.3
   ATP + H+ + Pantetheine 4'-phosphate → Dephospho-CoA + Diphosphate  (cytosol)
   Genes: WP_034712452.1

12. Dephospho-CoA kinase, EC 2.7.1.24
   ATP + Dephospho-CoA → ADP + CoA + H+  (cytosol)
   Genes: WP_034714346.1

13. L-aspartate oxidase, EC 1.4.3.16
   L-Aspartate + O2 → H+ + Hydrogen peroxide + Iminoaspartate  (cytosol)

14. Quinolinate synthase, EC 2.5.1.72
   Dihydroxyacetone phosphate + Iminoaspartate → 2 H2O + Phosphate + Quinolinate  (cytosol)
   Genes: WP_034714989.1

15. Nicotinate-nucleotide diphosphorylase (carboxylating), EC 2.4.2.19
   2 H+ + 5-Phospho-alpha-D-ribose 1-diphosphate + Quinolinate → CO2 + Nicotinate D-ribonucleotide + Diphosphate  (cytosol)
   Genes: WP_034708463.1

16. Biotin synthase (ala-L producing)
   L-Cysteine + Dethiobiotin → L-Alanine + Biotin + 2 H+  (cytosol)
   Genes: WP_034711271.1

17. Alanine transaminase
   L-Alanine + Pyridoxal 5'-phosphate → Pyridoxamine 5'-phosphate + Pyruvate  (cytosol)
   Genes: WP_034710023.1

18. Hypothetical enyme, EC 3.1.3.74
   H2O + Pyridoxamine 5'-phosphate → Phosphate + Pyridoxamine  (cytosol)

19. Pyridoxamine 5'-phosphate oxidase, EC 1.4.3.5
   H2O + O2 + Pyridoxamine 5'-phosphate → Hydrogen peroxide + Ammonium + Pyridoxal 5'-phosphate  (cytosol)
   Genes: WP_034709615.1 or WP_034709950.1

20. D-alanine transaminase
   D-Alanine + Pyridoxal 5'-phosphate → Pyridoxamine 5'-phosphate + Pyruvate  (cytosol)
   Genes: WP_034710023.1

21. 1-deoxy-D-xylulose 5-phosphate synthase, EC 2.2.1.7
   Glyceraldehyde 3-phosphate + H+ + Pyruvate → CO2 + 1-deoxy-D-xylulose 5-phosphate  (cytosol)

22. Pyridoxine 5'-phosphate synthase
   1-deoxy-D-xylulose 5-phosphate + NAD+ + O-Phospho-4-hydroxy-L-threonine → CO2 + H+ + 2 H2O + NADH + Pyridoxine 5'-phosphate + Phosphate  (cytosol)
   Genes: WP_034710231.1 and WP_034714243.1

23. Pyridoxine 5'-phosphate oxidase, EC 1.4.3.5
   O2 + Pyridoxine 5'-phosphate → Hydrogen peroxide + Pyridoxal 5'-phosphate  (cytosol)
   Genes: WP_034709615.1 or WP_034709950.1

24. Thiazole phosphate synthesis
   ATP + Dehydroglycine + 1-deoxy-D-xylulose 5-phosphate + H+ + IscS with bound sulfur + NADPH → 4-Methyl-5-(2-phosphoethyl)-thiazole + AMP + CO2 + 2 H2O + IscS sulfur acceptor protein + NADP+ + Diphosphate  (cytosol)

25. ISC Cysteine desulfuration
   L-Cysteine + IscS sulfur acceptor protein → L-Alanine + IscS with bound sulfur  (cytosol)
   Genes: WP_034710705.1

26. ISC [2Fe-2S] regeneration
   [2Fe-1S] desulfurated iron-sulfur cluster + IscS with bound sulfur + IscU scaffold protein → 4 H+ + IscS sulfur acceptor protein + IscU with bound [2Fe-2S] cluster  (cytosol)
   Genes: WP_034710705.1 and WP_051881798.1

27. ISC [2Fe-2S] Synthesis II
   FADH2 + 2 Fe2+ + 2 IscS with bound sulfur + IscU with bound [2Fe-2S] cluster → FAD + 6 H+ + 2 IscS sulfur acceptor protein + IscU with two bound [2Fe-2S] clusters  (cytosol)
   Genes: WP_034710705.1 and WP_051881798.1

28. ISC [4Fe-4S] Reduction
   FADH2 + 2 H+ + IscU with two bound [2Fe-2S] clusters → FAD + IscU with bound [4Fe-4S] cluster  (cytosol)
   Genes: WP_034710705.1 and WP_051881798.1

29. ISC [4Fe-4S] Transfer
   4 H+ + IscU with bound [4Fe-4S] cluster → [4Fe-4S] iron-sulfur cluster + IscU scaffold protein  (cytosol)
   Genes: WP_034710705.1 and WP_051881798.1

30. Lipoate synthase
   [4Fe-4S] iron-sulfur cluster + 2 S-Adenosyl-L-methionine + H+ + NAD+ + Octanoate (protein bound) → [2Fe-2S] iron-sulfur cluster + 2 5'-Deoxyadenosine + 2 Fe2+ + Lipoate (protein bound) + 2 L-Methionine + NADH  (cytosol)
   Genes: WP_034710726.1

31. Biotin synthase
   [2Fe-2S] iron-sulfur cluster + S-Adenosyl-L-methionine + Dethiobiotin → [2Fe-1S] desulfurated iron-sulfur cluster + Biotin + 5'-Deoxyadenosine + H+ + L-Methionine  (cytosol)
   Genes: WP_034711271.1

32. SUF [2Fe-2S] regeneration
   [2Fe-1S] desulfurated iron-sulfur cluster + ATP + H2O + SufBCD scaffold complex + SufSE with bound sulfur → ADP + 5 H+ + Phosphate + SufBCD with bound [2Fe-2S] cluster + SufSE sulfur acceptor complex  (cytosol)
   Genes: WP_034708741.1 and WP_034708779.1 and WP_034708780.1 and WP_034708936.1 and WP_034709802.1

33. SUF [2Fe-2S] Transfer
   4 H+ + SufBCD with bound [2Fe-2S] cluster → [2Fe-2S] iron-sulfur cluster + SufBCD scaffold complex  (cytosol)

34. SUF Cysteine desulfuration
   L-Cysteine + SufSE sulfur acceptor complex → L-Alanine + SufSE with bound sulfur  (cytosol)
   Genes: WP_034708741.1 and WP_034708936.1

35. Biotin synthase, EC 2.8.1.6
   Dethiobiotin + 2 Sulfur ⇌ Biotin + Hydrogen sulfide  (cytosol)

36. 5'-deoxyadenosine nuclosidase
   5'-Deoxyadenosine + H2O → 5'-deoxyribose + Adenine  (cytosol)
   Genes: WP_034711263.1

37. Ferrochelatase, EC 4.99.1.1
   Fe2+ + Protoporphyrin → 2 H+ + Protoheme  (cytosol)
   Genes: WP_034714956.1

38. Sirohydrochlorin ferrochelatase, EC 4.99.1.4
   Fe2+ + Sirohydrochlorin → 3 H+ + Siroheme  (cytosol)
   Genes: WP_034715677.1 or WP_051882302.1

39. ISC [2Fe-2S] Transfer
   4 H+ + IscU with bound [2Fe-2S] cluster → [2Fe-2S] iron-sulfur cluster + IscU scaffold protein  (cytosol)
   Genes: WP_034710705.1 and WP_051881798.1

40. Biotin synthase, EC 2.8.1.6
   S-Adenosyl-L-methionine + Dethiobiotin + Sulfur → Biotin + 5'-Deoxyadenosine + H+ + L-Methionine  (cytosol)
   Genes: WP_034711271.1

41. Chorismate pyruvate lyase, EC 4.1.3.40
   Chorismate → 4-Hydroxybenzoate + Pyruvate  (cytosol)
   Genes: WP_034709156.1

42. 3,4-Dihydroxy-2-butanone-4-phosphate synthase, EC 4.1.99.12
   D-Ribulose 5-phosphate → 3,4-dihydroxy-2-butanone 4-phosphate + Formate + H+  (cytosol)
   Genes: WP_034710406.1 or WP_034714940.1

43. Riboflavin synthase, EC 2.5.1.78
   4-(1-D-Ribitylamino)-5-aminouracil + 3,4-dihydroxy-2-butanone 4-phosphate → 6,7-Dimethyl-8-(1-D-ribityl)lumazine + 2 H2O + Phosphate  (cytosol)
   Genes: WP_034708771.1 or WP_034714382.1 or (WP_034708771.1 and WP_034714382.1)

44. Riboflavin synthase, EC 2.5.1.9
   2 6,7-Dimethyl-8-(1-D-ribityl)lumazine → 4-(1-D-Ribitylamino)-5-aminouracil + Riboflavin  (cytosol)
   Genes: WP_034708771.1 or (WP_034708771.1 and WP_034714382.1)

45. Flavin reductase, EC 1.5.1.41
   H+ + NADPH + Riboflavin → NADP+ + Reduced riboflavin  (cytosol)
   Genes: WP_034708459.1

46. Flavin reductase (NAD), EC 1.5.1.41
   H+ + NADH + Riboflavin → NAD+ + Reduced riboflavin  (cytosol)
   Genes: WP_034708459.1

47. Riboflavin kinase, EC 2.7.1.26
   ATP + Riboflavin → ADP + FMN + H+  (cytosol)
   Genes: WP_034711364.1

48. FMN adenylyltransferase, EC 2.7.7.2
   ATP + FMN + H+ → FAD + Diphosphate  (cytosol)
   Genes: WP_034711364.1

49. FMN reductase, EC 1.5.1.42
   FMN + H+ + NADH → Reduced FMN + NAD+  (cytosol)
   Genes: WP_034710134.1 or WP_034713832.1

50. FMN reductase, EC 1.5.1.39
   FMN + H+ + NADPH → Reduced FMN + NADP+  (cytosol)
   Genes: WP_034713832.1

51. Erythrose 4-phosphate dehydrogenase, EC 1.2.1.72
   D-Erythrose 4-phosphate + H2O + NAD+ ⇌ 4-Phospho-D-erythronate + 2 H+ + NADH  (cytosol)
   Genes: WP_034715082.1

52. Erythronate 4-phosphate (4per) dehydrogenase, EC 1.1.1.290
   4-Phospho-D-erythronate + NAD+ ⇌ H+ + NADH + 2-Oxo-3-hydroxy-4-phosphobutanoate  (cytosol)
   Genes: WP_034709363.1

53. O-Phospho-4-hydroxy-L-threonine:2-oxoglutarate aminotransferase, EC 2.6.1.52
   L-Glutamate + 2-Oxo-3-hydroxy-4-phosphobutanoate ⇌ 2-Oxoglutarate + O-Phospho-4-hydroxy-L-threonine  (cytosol)

54. 4-Hydroxy-L-threonine synthase, EC 4.2.3.1
   H2O + O-Phospho-4-hydroxy-L-threonine → 4-Hydroxy-L-threonine + Phosphate  (cytosol)
   Genes: WP_034715226.1

55. 4-Hydroxy-L-threonine kinase, EC 2.7.1
   4-Hydroxy-L-threonine + ATP → ADP + H+ + O-Phospho-4-hydroxy-L-threonine  (cytosol)
   Genes: WP_034714992.1

56. FAD reductase, EC 1.5.1.45
   FAD + H+ + NADH → FADH2 + NAD+  (cytosol)
   Genes: WP_034710527.1

57. GDP diphosphokinase, EC 2.7.6.5
   ATP + GDP → AMP + H+ + Guanosine 3',5'-bis(diphosphate)  (cytosol)
   Genes: WP_034709711.1

58. Guanosine-3',5'-bis(diphosphate) 3'-diphosphatase, EC 3.1.7.2
   H2O + Guanosine 3',5'-bis(diphosphate) → GDP + Diphosphate  (cytosol)
   Genes: WP_034709711.1 or WP_034712417.1

59. Glutathione oxidoreductase, EC 1.8.1.7
   Oxidized glutathione + H+ + NADPH ⇌ 2 Reduced glutathione + NADP+  (cytosol)

60. Glutathione hydralase (periplasmic), EC 3.4.19, 3.4.19.13
   Reduced glutathione + H2O → Cys-Gly + L-Glutamate  (periplasm)
   Genes: WP_034709592.1

61. GTP cyclohydrolase I, EC 3.5.4.16
   GTP + H2O → 2-Amino-4-hydroxy-6-(erythro-1,2,3-trihydroxypropyl)dihydropteridine triphosphate + Formate + H+  (cytosol)
   Genes: WP_034712867.1

62. Dihydroneopterin triphosphate pyrophosphatase, EC 3.6.1.67
   2-Amino-4-hydroxy-6-(erythro-1,2,3-trihydroxypropyl)dihydropteridine triphosphate + H2O → Dihydroneopterin monophosphate + H+ + Diphosphate  (cytosol)
   Genes: WP_034709329.1 or WP_034711549.1 or WP_034714058.1

63. Dihydroneopterin monophosphate dephosphorylase, EC 3.6.1.-
   Dihydroneopterin monophosphate + H2O → Dihydroneopterin + Phosphate  (cytosol)
   Genes: WP_034709329.1 or WP_034711549.1

64. Dihydroneopterin aldolase reversible, EC 4.1.2.25
   Dihydroneopterin ⇌ 6-hydroxymethyl dihydropterin + Glycolaldehyde  (cytosol)
   Genes: WP_034711558.1 or WP_034715228.1

65. 6-hydroxymethyl-dihydropterin pyrophosphokinase, EC 2.7.6.3
   6-hydroxymethyl dihydropterin + ATP → 6-hydroxymethyl-dihydropterin pyrophosphate + AMP + H+  (cytosol)

66. Dihydropteroate synthase, EC 2.5.1.15
   4-Aminobenzoate + 6-hydroxymethyl-dihydropterin pyrophosphate → Dihydropteroate + Diphosphate  (cytosol)
   Genes: WP_084681413.1

67. Dihydrofolate synthase, EC 6.3.2.17
   ATP + Dihydropteroate + L-Glutamate → ADP + 7,8-Dihydrofolate + H+ + Phosphate  (cytosol)
   Genes: WP_034708929.1 or WP_084681413.1

68. Dihydrofolate reductase, EC 1.5.1.3
   7,8-Dihydrofolate + H+ + NADPH ⇌ NADP+ + 5,6,7,8-Tetrahydrofolate  (cytosol)
   Genes: WP_034712457.1

69. GTP cyclohydrolase II (25drapp), EC 3.5.4.25
   GTP + 3 H2O → 2,5-Diamino-6-(ribosylamino)-4-(3H)-pyrimidinone 5'-phosphate + Formate + 2 H+ + Diphosphate  (cytosol)
   Genes: WP_034712805.1 or WP_034714940.1

70. Diaminohydroxyphosphoribosylaminopryrimidine deaminase (25drapp), EC 3.5.4.26
   2,5-Diamino-6-(ribosylamino)-4-(3H)-pyrimidinone 5'-phosphate + H+ + H2O → 5-Amino-6-(5'-phosphoribosylamino)uracil + Ammonium  (cytosol)
   Genes: WP_034712351.1

71. 5-amino-6-(5-phosphoribosylamino)uracil reductase, EC 1.1.1.193
   5-Amino-6-(5'-phosphoribosylamino)uracil + H+ + NADPH → 5-Amino-6-(5'-phosphoribitylamino)uracil + NADP+  (cytosol)
   Genes: WP_034712351.1 or (WP_034708771.1 and WP_034714382.1)

72. Pyrimidine phosphatase, EC 3.1.3.-
   5-Amino-6-(5'-phosphoribitylamino)uracil + H2O → 4-(1-D-Ribitylamino)-5-aminouracil + Phosphate  (cytosol)
   Genes: WP_034708771.1 and WP_034714382.1

73. GTP diphosphokinase, EC 2.7.6.5
   ATP + GTP → AMP + Guanosine 3'-diphosphate 5'-triphosphate + H+  (cytosol)
   Genes: WP_034709711.1

74. Guanosine 3'-diphosphate 5'-triphosphate 3'-diphosphatase, EC 3.1.7.2
   Guanosine 3'-diphosphate 5'-triphosphate + H2O → GTP + Diphosphate  (cytosol)
   Genes: WP_034709711.1 or WP_034712417.1

75. Hydroxyethylthiazole kinase, EC 2.7.1.50
   4-Methyl-5-(2-hydroxyethyl)-thiazole + ATP → 4-Methyl-5-(2-phosphoethyl)-thiazole + ADP + H+  (cytosol)
   Genes: WP_034710527.1

76. Hydroxymethylpyrimidine kinase (ATP), EC 2.7.1.49
   4-Amino-5-hydroxymethyl-2-methylpyrimidine + ATP → 4-Amino-2-methyl-5-phosphomethylpyrimidine + ADP + H+  (cytosol)
   Genes: WP_034710525.1

77. Isochorismate synthase, EC 5.4.4.2
   Chorismate ⇌ Isochorismate  (cytosol)
   Genes: WP_034710212.1

78. Isochorismatase, EC 3.3.2.1
   H2O + Isochorismate → 2,3-Dihydro-2,3-dihydroxybenzoate + Pyruvate  (cytosol)
   Genes: WP_034713411.1

79. 2,3-dihydro-2,3-dihydroxybenzoate dehydrogenase, EC 1.3.1.28
   2,3-Dihydro-2,3-dihydroxybenzoate + NAD+ ⇌ 2,3-Dihydroxybenzoate + H+ + NADH  (cytosol)
   Genes: WP_034709494.1 or WP_051882163.1

80. 2,3-dihydroxybenzoate adenylate synthase, EC 2.7.7.58
   2,3-Dihydroxybenzoate + ATP → (2,3-Dihydroxybenzoyl)adenylate + Diphosphate  (cytosol)

81. Enterochelin synthase
   3 (2,3-Dihydroxybenzoyl)adenylate + 3 L-seryl-AMP → 6 AMP + Enterochelin + 9 H+  (cytosol)

82. Isopentenyl-diphosphate D-isomerase, EC 5.3.3.2
   Isopentenyl diphosphate ⇌ Dimethylallyl diphosphate  (cytosol)
   Genes: WP_034709609.1

83. Dimethylallyltranstransferase, EC 2.5.1.1
   Dimethylallyl diphosphate + Isopentenyl diphosphate → Geranyl diphosphate + Diphosphate  (cytosol)
   Genes: WP_034710660.1 or WP_034713717.1

84. Geranyltranstransferase, EC 2.5.1.10
   Geranyl diphosphate + Isopentenyl diphosphate → Farnesyl diphosphate + Diphosphate  (cytosol)
   Genes: WP_034710660.1 or WP_034711297.1 or WP_034713717.1

85. Octaprenyl pyrophosphate synthase, EC 2.5.1.90
   Farnesyl diphosphate + 5 Isopentenyl diphosphate → All-trans-Octaprenyl diphosphate + 5 Diphosphate  (cytosol)
   Genes: WP_034713717.1

86. 1,4-dihydroxy-2-naphthoate octaprenyltransferase
   1,4-Dihydroxy-2-naphthoate + All-trans-Octaprenyl diphosphate → 2-Demethylmenaquinone 8 + CO2 + H+ + Diphosphate  (cytosol)
   Genes: WP_034711379.1

87. S-adenosylmethione:2-demethylmenaquinone methyltransferase
   2-Demethylmenaquinone 8 + S-Adenosyl-L-methionine → S-Adenosyl-L-homocysteine + H+ + Menaquinone 8  (cytosol)
   Genes: WP_034714482.1

88. 1,4-dihydroxy-2-naphthoate octaprenyltransferase, EC 2.5.1.74
   1,4-Dihydroxy-2-naphthoate + H+ + All-trans-Octaprenyl diphosphate → 2-Demethylmenaquinol 8 + CO2 + Diphosphate  (cytosol)
   Genes: WP_034711379.1

89. S-adenosylmethione:2-demthylmenaquinole methyltransferase (menaquinone 8), EC 2.1.1.163
   2-Demethylmenaquinol 8 + S-Adenosyl-L-methionine → S-Adenosyl-L-homocysteine + H+ + Menaquinol 8  (cytosol)
   Genes: WP_034709597.1 or WP_034714482.1

90. Undecaprenyl diphosphate synthase, EC 2.5.1, 2.5.1.31, 2.5.1.
   Farnesyl diphosphate + 8 Isopentenyl diphosphate → 8 Diphosphate + Undecaprenyl diphosphate  (cytosol)
   Genes: WP_034709448.1

91. Lipoyl(octanoyl) transferase
   H+ + Octanoyl-ACP (n-C8:0ACP) → Acyl carrier protein + Octanoate (protein bound)  (cytosol)
   Genes: WP_034709557.1

92. 3-methyl-2-oxobutanoate hydroxymethyltransferase, EC 2.1.2.11
   3-Methyl-2-oxobutanoate + H2O + 5,10-Methylenetetrahydrofolate → 2-Dehydropantoate + 5,6,7,8-Tetrahydrofolate  (cytosol)
   Genes: WP_034709331.1

93. 2-dehydropantoate 2-reductase, EC 1.1.1.169
   2-Dehydropantoate + H+ + NADPH → NADP+ + (R)-Pantoate  (cytosol)
   Genes: WP_034713365.1

94. NAD diphosphatase, EC 3.6.1.9
   H2O + NAD+ → AMP + 2 H+ + NMN  (cytosol)
   Genes: WP_034709368.1 or WP_034710625.1

95. Nicotinamide-nucleotide adenylyltransferase, EC 2.7.7.18
   ATP + H+ + NMN → NAD+ + Diphosphate  (cytosol)
   Genes: WP_034712925.1

96. NAD kinase, EC 2.7.1.23
   ATP + NAD+ → ADP + H+ + NADP+  (cytosol)
   Genes: WP_034708883.1 or WP_034709009.1

97. NAD synthase (nh3), EC 6.3.1.5
   ATP + Deamino-NAD+ + Ammonium → AMP + H+ + NAD+ + Diphosphate  (cytosol)
   Genes: WP_034710122.1 or WP_034714313.1

98. Nmn hydrolysis, EC 3.1.3.5
   H2O + NMN → Phosphate + N Ribosylnicotinamide C11H15N2O5  (extracellular space)
   Genes: WP_034715673.1

99. Nicotinamidase, EC 3.5.1.19
   H2O + Nicotinamide → Nicotinate + Ammonium  (cytosol)
   Genes: WP_034711196.1 or WP_034713411.1

100. Pyridoxal kinase, EC 2.7.1.35
   ATP + Pyridoxal → ADP + H+ + Pyridoxal 5'-phosphate  (cytosol)

101. Ribosylnicotinamide kinase, EC 2.7.1.22
   ATP + N Ribosylnicotinamide C11H15N2O5 → ADP + H+ + NMN  (cytosol)
   Genes: WP_034710529.1

102. (L-seryl)adenylate synthase
   ATP + H+ + L-Serine ⇌ Diphosphate + L-seryl-AMP  (cytosol)
   Genes: WP_034709889.1

103. O-succinylbenzoate-CoA synthase, EC 4.2.1.113
   2-Succinyl-6-hydroxy-2,4-cyclohexadiene-1-carboxylate → H2O + O-Succinylbenzoate  (cytosol)

104. O-succinylbenzoate-CoA ligase, EC 6.2.1.26
   ATP + CoA + O-Succinylbenzoate → AMP + Diphosphate + O-Succinylbenzoyl-CoA  (cytosol)
   Genes: WP_034715123.1

105. Naphthoate synthase, EC 4.1.3.36
   O-Succinylbenzoyl-CoA → CoA + 1,4-Dihydroxy-2-naphthoate  (cytosol)
   Genes: WP_034711881.1

106. Tyrosine lyase, EC 4.1.99.19
   S-Adenosyl-L-methionine + NADPH + L-Tyrosine → P-Cresol + 5'-Deoxyadenosine + Dehydroglycine + H+ + L-Methionine + NADP+  (cytosol)
   Genes: WP_034709338.1

107. Coproporphyrinogen oxidase (O2 required), EC 1.3.3.3
   Coproporphyrinogen III + 2 H+ + O2 → 2 CO2 + 2 H2O + Protoporphyrinogen IX  (cytosol)
   Genes: WP_084681437.1

108. Protoporphyrinogen oxidase (aerobic), EC 1.3.3.4
   1.5 O2 + Protoporphyrinogen IX → 3 H2O + Protoporphyrin  (cytosol)
   Genes: WP_034709486.1 or WP_051881987.1

109. Oxygen Independent coproporphyrinogen-III oxidase, EC 1.3.99.22
   2 S-Adenosyl-L-methionine + Coproporphyrinogen III → 2 CO2 + 2 5'-Deoxyadenosine + 2 L-Methionine + Protoporphyrinogen IX  (cytosol)
   Genes: WP_034709697.1

110. Glutamate-1-semialdehyde aminotransferase, EC 5.4.3.8
   L-Glutamate 1-semialdehyde ⇌ 5-Amino-4-oxopentanoate  (cytosol)
   Genes: WP_034710149.1

111. Porphobilinogen synthase, EC 4.2.1.24
   2 5-Amino-4-oxopentanoate → H+ + 2 H2O + Porphobilinogen  (cytosol)
   Genes: WP_034710063.1

112. Hydroxymethylbilane synthase, EC 4.3.1.8
   H2O + 4 Porphobilinogen → Hydroxymethylbilane + 4 Ammonium  (cytosol)
   Genes: WP_034708726.1

113. Uroporphyrinogen-III synthase, EC 4.2.1.75
   Hydroxymethylbilane → H2O + Uroporphyrinogen III  (cytosol)
   Genes: WP_034708732.1

114. Uroporphyrinogen methyltransferase, EC 2.1.1.107
   2 S-Adenosyl-L-methionine + Uroporphyrinogen III → 2 S-Adenosyl-L-homocysteine + Dihydrosirohydrochlorin + H+  (cytosol)
   Genes: WP_034715677.1 or WP_051882302.1

115. Sirohydrochlorin dehydrogenase (NAD), EC 1.3.1.76
   Dihydrosirohydrochlorin + NAD+ → H+ + NADH + Sirohydrochlorin  (cytosol)
   Genes: WP_034715677.1 or WP_051882302.1

116. Uroporphyrinogen decarboxylase (uroporphyrinogen III), EC 4.1.1.37
   4 H+ + Uroporphyrinogen III → 4 CO2 + Coproporphyrinogen III  (cytosol)
   Genes: WP_034708735.1

117. Glutamyl-tRNA reductase, EC 1.2.1.70
   L-Glutamyl-tRNA(Glu) + H+ + NADPH → L-Glutamate 1-semialdehyde + NADP+ + TRNA (Glu)  (cytosol)
   Genes: WP_034708723.1

118. Glutamyl-tRNA synthetase, EC 6.1.1.24
   ATP + L-Glutamate + TRNA (Glu) → AMP + L-Glutamyl-tRNA(Glu) + Diphosphate  (cytosol)
   Genes: WP_034714216.1